A KEGG organism pathway
Organism: Campylobacter coli RM1875 (Prokaryotes > Bacteria > Campylobacterota > Campylobacter)
The steps and any description are KEGG's general ones. This genome's genes are matched to them by orthology.

Reaction sequence 1
1) Nitrate => Nitrite. Nitrite + Acceptor + H2O <=> Nitrate + Reduced acceptor (R00798, EC 1.7.99.-). Catalysed by nitrate reductase (cytochrome): YSQ_05505; nitrate reductase (cytochrome), electron transfer subunit: YSQ_05490. Alternatively: 2 Ferrocytochrome + Nitrate <=> 2 Ferricytochrome + Nitrite + H2O (R03071, EC 1.9.6.1). Catalysed by nitrate reductase (cytochrome): YSQ_05505.
2) Nitrite => Ammonia. Ammonia + 2 H2O + 6 Ferricytochrome c <=> Nitrite + 6 Ferrocytochrome c + 6 H+ (R05712, EC 1.7.2.2). Catalysed by nitrite reductase (cytochrome c-552): YSQ_02065; cytochrome c nitrite reductase small subunit: YSQ_02060.

Further reactions
- Ammonia => L-Glutamine. ATP + L-Glutamate + Ammonia <=> ADP + Orthophosphate + L-Glutamine (R00253, EC 6.3.1.2). Catalysed by glutamine synthetase: glnA (YSQ_05855).
- L-Glutamate <=> Ammonia. L-Glutamate + NADP+ + H2O <=> 2-Oxoglutarate + Ammonia + NADPH + H+ (R00248, EC 1.4.1.13). Catalysed by glutamate synthase (NADPH) large chain: YSQ_00060; glutamate synthase (NADPH) small chain: YSQ_00065.
- L-Glutamine => L-Glutamate. 2 L-Glutamate + NADP+ <=> L-Glutamine + 2-Oxoglutarate + NADPH + H+ (R00114, EC 1.4.1.13). Catalysed by glutamate synthase (NADPH) large chain: YSQ_00060; glutamate synthase (NADPH) small chain: YSQ_00065.
- CO2 => HCO3-. HCO3- + H+ <=> CO2 + H2O (R10092, EC 4.2.1.1). Catalysed by carbonic anhydrase: YSQ_08750.
- 2-Nitropropane => Nitrite. Ethylnitronate + Oxygen + Reduced FMN <=> Acetaldehyde + Nitrite + FMN + H2O (R00025, EC 1.13.12.16). Catalysed by nitronate monooxygenase: YSQ_06355.
- Nitrile => Ammonia. Nitrile + 2 H2O <=> Carboxylate + Ammonia (R00540, EC 3.5.5.1). Catalysed by nitrilase: YSQ_03700.

The pathway described above: Nitrogen metabolism - Campylobacter coli RM1875
KEGG pathway ccf00910
Class: Metabolism > Energy metabolism

The biological process of the nitrogen cycle is a complex interplay among different microorganisms catalyzing different reactions, where nitrogen is found in various oxidation states ranging from +5 in nitrate to -3 in ammonia. The core nitrogen cycle involves four reduction pathways and two oxidation pathways. Nitrogen fixation is the process of reducing atmospheric molecular nitrogen to ammonia, a biologically useful reduced form incorporated into amino acids and other vital compounds. The ability of fixing atmospheric nitrogen by the nitrogenase enzyme complex is present in restricted prokaryotes (diazotrophs). The other reduction pathways are assimilatory nitrate reduction and dissimilatory nitrate reduction both for conversion to ammonia, and denitrification. Denitrification is a respiration in which nitrate or nitrite is reduced as a terminal electron acceptor under low oxygen or anoxic conditions, producing gaseous nitrogen compounds (N2, NO and N2O) to the atmosphere. The two oxidation pathways are nitrification and anaerobic ammonium oxidation (anammox). Nitrification is the oxidation of ammonia (NH3) with oxygen into nitrite followed by the oxidation of nitrite into nitrate. The first step is performed by ammonia-oxidizing microorganisms (e.g., Nitrosomonas and Nitrosococcus) and the second step by nitrite-oxidizing microorganisms (e.g., Nitrobacter). Anammox is a biochemical process of oxidizing ammonium (NH4+) into dinitrogen gas (N2) using nitrite as an electron acceptor. It occurs in the anammoxosome, a membrane bound compartment inside the cytoplasm, of anammox bacteria (e.g., Planctomycetes).

Modules complete in this genome
- Dissimilatory nitrate reduction, nitrate => ammonia (M00530)
